Organism: Cenchrus purpureus
Source: MapMan bin assignment (PLAZA 5.0)

Genes assigned to this bin (12):
GWHGAORA036904, GWHGAORA011355, GWHGAORA011957, GWHGAORA042806, GWHGAORA057009, GWHGAORA058709, GWHGAORA057030, GWHGAORA014423, GWHGAORA007699, GWHGAORA042809, GWHGAORA029491, GWHGAORA015726

MapMan bin: DNA damage response > homologous recombination repair (HR) > Smc5-Smc6 complex > NSE1-NSE3-NSE4 subcomplex > Kleisin-like bridging component NSE4
Identifier: 14.3.6.2.1
Parent bin: DNA damage response > homologous recombination repair (HR) > Smc5-Smc6 complex > NSE1-NSE3-NSE4 subcomplex
